Pathway: Butanoate metabolism - Patiria miniata (bat star)
KEGG pathway pmin00650
Organism: Patiria miniata (bat star) (Eukaryotes > Animals > other Deuterostomes > Echinoderms)
Derived from the reference map by orthology, which does not show that the pathway is active here.
Only part of this genome's gene assignments is listed here.
Class: Metabolism > Carbohydrate metabolism

Reactions:
- Acetoacetate <=> Acetoacetyl-CoA. Succinyl-CoA + Acetoacetate <=> Succinate + Acetoacetyl-CoA (R00410, EC 2.8.3.5). Catalysed by 3-oxoacid CoA-transferase: 119723165.
- Crotonoyl-CoA <=> (S)-3-Hydroxybutanoyl-CoA. (S)-3-Hydroxybutanoyl-CoA <=> Crotonoyl-CoA + H2O (R03026, EC 4.2.1.17). Catalysed by enoyl-CoA hydratase / 3-hydroxyacyl-CoA dehydrogenase / 3,2-trans-enoyl-CoA isomerase: 119744426.
- (S)-3-Hydroxybutanoyl-CoA <=> Acetoacetyl-CoA. (S)-3-Hydroxybutanoyl-CoA + NAD+ <=> Acetoacetyl-CoA + NADH + H+ (R01975, EC 1.1.1.35). Catalysed by enoyl-CoA hydratase / 3-hydroxyacyl-CoA dehydrogenase / 3,2-trans-enoyl-CoA isomerase: 119744426.
